Organism: Paludibacterium paludis BCRC 80514, genome GCF_018802605.1 (Betaproteobacteria); 8 of 16 orthologous groups of one pathway present.

- RpoA, DNA-directed RNA polymerase, alpha subunit/40 kD subunit (COG0202): JNO50_RS17640 (WP_189534241.1, 327 aa)
- RpoB, DNA-directed RNA polymerase, beta subunit/140 kD subunit (COG0085): JNO50_RS17810 (WP_189536864.1, 1391 aa)
- RpoC, DNA-directed RNA polymerase, beta' subunit/160 kD subunit (COG0086): JNO50_RS17805 (WP_189536865.1, 1397 aa)
- RpoD, DNA-directed RNA polymerase, sigma subunit (sigma70/sigma32) (COG0568): JNO50_RS03780 (WP_189536193.1, 315 aa), JNO50_RS16495 (WP_189531454.1, 642 aa), JNO50_RS17900 (WP_189532126.1, 287 aa)
- RpoE, DNA-directed RNA polymerase specialized sigma subunit, sigma24 family (COG1595): JNO50_RS01520 (WP_189533597.1, 188 aa), JNO50_RS06565 (WP_189531073.1, 199 aa), JNO50_RS18055 (WP_189532068.1, 178 aa)
- RpoN, DNA-directed RNA polymerase specialized sigma subunit, sigma54 homolog (COG1508): JNO50_RS15675 (WP_189530018.1, 465 aa)
- RpoZ, DNA-directed RNA polymerase, subunit K/omega (COG1758): JNO50_RS16530 (WP_189531460.1, 68 aa)
- FliA, DNA-directed RNA polymerase specialized sigma subunit (COG1191): JNO50_RS08610 (WP_189536778.1, 241 aa), JNO50_RS14090 (WP_229804427.1, 245 aa), JNO50_RS15425 (WP_189530099.1, 253 aa)
Not found in this genome: RpoE (COG3343), RpoEps (COG5503), RpoF (COG1460), RPB5 (COG2012), RPB7 (COG1095), RPB9 (COG1594), RPB11 (COG1761), RPC10 (COG1996)

Pathway or system: RNA polymerase.
